Biotin metabolism - Alistipes dispar
KEGG pathway ada00780
Organism: Alistipes dispar (Prokaryotes > Bacteria > Bacteroidota > Alistipes)
The steps and any description are KEGG's general ones. This genome's genes are matched to them by orthology.
Class: Metabolism > Metabolism of cofactors and vitamins

Pimeloyl-ACP biosynthesis, BioC-BioH pathway, malonyl-ACP => pimeloyl-ACP (module M00572, partly present):
(1) Malonyl-[acyl-carrier protein] => Malonyl-[acp] methyl ester. Reaction R09543. No gene is listed for this step.
(2) Malonyl-[acp] methyl ester => 3-Ketoglutaryl-[acp] methyl ester. Malonyl-[acp] methyl ester + Malonyl-[acyl-carrier protein] <=> 3-Ketoglutaryl-[acp] methyl ester + CO2 + Acyl-carrier protein (R10115, EC 2.3.1.179). Catalysed by 3-oxoacyl-[acyl-carrier-protein] synthase II: fabF (A5CPEGH6_05880).
(3) 3-Ketoglutaryl-[acp] methyl ester => 3-Hydroxyglutaryl-[acp] methyl ester. 3-Ketoglutaryl-[acp] methyl ester + NADPH + H+ <=> 3-Hydroxyglutaryl-[acp] methyl ester + NADP+ (R10116, EC 1.1.1.100). Catalysed by 3-oxoacyl-[acyl-carrier protein] reductase: A5CPEGH6_21840.
(4) 3-Hydroxyglutaryl-[acp] methyl ester => Enoylglutaryl-[acp] methyl ester. Reaction R10117. No gene is listed for this step.
(5) Enoylglutaryl-[acp] methyl ester => Glutaryl-[acp] methyl ester. Enoylglutaryl-[acp] methyl ester + NADPH + H+ <=> Glutaryl-[acp] methyl ester + NADP+ (R10118, EC 1.3.1.10). Catalysed by enoyl-[acyl-carrier protein] reductase I: A5CPEGH6_16620.
(6) Glutaryl-[acp] methyl ester => 3-Ketopimeloyl-[acp] methyl ester. Glutaryl-[acp] methyl ester + Malonyl-[acyl-carrier protein] <=> 3-Ketopimeloyl-[acp] methyl ester + CO2 + Acyl-carrier protein (R10119, EC 2.3.1.179). Catalysed by 3-oxoacyl-[acyl-carrier-protein] synthase II: fabF.
(7) 3-Ketopimeloyl-[acp] methyl ester => 3-Hydroxypimeloyl-[acp] methyl ester. 3-Ketopimeloyl-[acp] methyl ester + NADPH + H+ <=> 3-Hydroxypimeloyl-[acp] methyl ester + NADP+ (R10120, EC 1.1.1.100). Catalysed by 3-oxoacyl-[acyl-carrier protein] reductase: A5CPEGH6_21840.
(8) 3-Hydroxypimeloyl-[acp] methyl ester => Enoylpimeloyl-[acp] methyl ester. Reaction R10121. No gene is listed for this step.
(9) Enoylpimeloyl-[acp] methyl ester => Pimeloyl-[acyl-carrier protein] methyl ester. Enoylpimeloyl-[acp] methyl ester + NADPH + H+ <=> Pimeloyl-[acyl-carrier protein] methyl ester + NADP+ (R10122, EC 1.3.1.10). Catalysed by enoyl-[acyl-carrier protein] reductase I: A5CPEGH6_16620.
(10) Pimeloyl-[acyl-carrier protein] methyl ester => Pimeloyl-[acyl-carrier protein]. Reaction R09725. No gene is listed for this step.

Further reactions:
  Biotin => Biotinyl-5'-AMP. ATP + Biotin <=> Diphosphate + Biotinyl-5'-AMP (R01074, EC 6.3.4.15). Catalysed by BirA family transcriptional regulator, biotin operon repressor / biotin---[acetyl-CoA-carboxylase] ligase: A5CPEGH6_16110.
  Biotinyl-5'-AMP => Holo-[carboxylase]. Biotinyl-5'-AMP + Apo-[carboxylase] <=> AMP + Holo-[carboxylase] (R05145, EC 6.3.4.15). Catalysed by BirA family transcriptional regulator, biotin operon repressor / biotin---[acetyl-CoA-carboxylase] ligase: A5CPEGH6_16110.
